MapMan bin: Coenzyme metabolism > iron-sulfur cluster assembly machinery > cytosolic CIA system > transfer phase > assembly factor (MMS19)
Species: Davidia involucrata
Database: MapMan bin assignment (PLAZA 5.0)
Identifier: 7.11.3.2.3
Parent bin: Coenzyme metabolism > iron-sulfur cluster assembly machinery > cytosolic CIA system > transfer phase

Genes assigned to this bin (1):
- Dinv37977
